C21-steroid hormone metabolism in Glaucidium brasilianum

Class: Lipid metabolism. Proteins placed by automatic annotation (unreviewed entries).

Member: cholesterol monooxygenase (side-chain-cleaving) (EC 1.14.15.6). Genes: Cyp11a1_1 (GLABRA_R15167, A0A7L0RRE3), Cyp11a1_0 (GLABRA_R13545, A0A7L0RTC8)
  6 reduced [adrenodoxin] + cholesterol + 3 O2 + 6 H(+) = 4-methylpentanal + pregnenolone + 6 oxidized [adrenodoxin] + 4 H2O [RHEA:35739]
